Alternate Carbon Metabolism in Actinomyces glycerinitolerans
Subsystem of EMBL GEMs Actinomyces glycerinitolerans, a genome-scale metabolic model of Actinomyces glycerinitolerans. It holds 86 reactions and 92 genes.
The model file names no subsystems; reactions are grouped by the subsystem or pathway that their identifiers have in BiGG, VMH, KEGG or MetaCyc, so a group may be only a fragment of its pathway.

- (S)-Propane-1,2-diol [extracellular space] <-> (S)-Propane-1,2-diol [cytosol]. S-Propane-1,2-diol facilitated transport, no gene assigned.
- H+ + L-Lactaldehyde + NADH <-> (S)-Propane-1,2-diol + NAD+ in the cytosol. Lacaldehyde reductase (S-propane-1,2-diol forming) (EC 1.1.1.77), encoded by WP_073333014.1.
- 5-Dehydro-D-gluconate + H+ + NADPH <-> D-Gluconate + NADP+ in the cytosol. 5-dehydro-D-gluconate reductase (EC 1.1.1.69), encoded by WP_073333540.1.
- ATP + D-Gluconate -> 6-Phospho-D-gluconate + ADP + H+ in the cytosol. Gluconokinase (EC 2.7.1.12), encoded by WP_073327090.1 or WP_073331053.1.
- Arbutin 6-phosphate + H2O -> D-Glucose 6-phosphate + Hydroquinone in the cytosol. Arbutin 6-phosphate glucohydrolase (EC 3.2.1.86), encoded by WP_073329048.1 or WP_073329408.1 or WP_073330121.1 or WP_073333837.1.
- D-Glucose 1-phosphate <-> D-Glucose 6-phosphate in the cytosol. Phosphoglucomutase (EC 5.4.2.5), encoded by WP_073327887.1 or WP_073330982.1 or WP_073333701.1.
- D-Glucose 6-phosphate + UDPglucose -> H+ + Alpha,alpha'-Trehalose 6-phosphate + UDP in the cytosol. Alpha,alpha-trehalose-phosphate synthase (UDP-forming) (EC 2.4.1.15), no gene assigned.
- H2O + Alpha,alpha'-Trehalose 6-phosphate -> D-Glucose 6-phosphate + D-Glucose in the cytosol. Trehalose-6-phosphate hydrolase (EC 3.2.1.93), encoded by WP_073326940.1 or WP_073326951.1 or WP_073326991.1.
- D-Glucose <-> D-Fructose in the cytosol. Xylose isomerase (EC 5.3.1.5), encoded by WP_073329862.1.
- ATP + D-Fructose -> ADP + D-Fructose 6-phosphate + H+ in the cytosol. Hexokinase (D-fructose:ATP) (EC 2.7.1.4), encoded by WP_073327971.1 or WP_073328381.1.
- D-Fructose 6-phosphate + H2O -> D-Fructose + Phosphate in the cytosol. D-fructose 6-phosphate phosphatase, encoded by WP_083565896.1.
- D-Mannose 6-phosphate <-> D-Fructose 6-phosphate in the cytosol. Mannose-6-phosphate isomerase (EC 5.3.1.8), encoded by WP_073327154.1 or WP_073327440.1.
- N-acetylmuramate 6-phosphate + H2O -> N-Acetyl-D-glucosamine 6-phosphate + D-Lactate in the cytosol. N-acetylmuramate 6-phosphate hydrolase (EC 4.2.1.126), encoded by WP_073329741.1.
- N-Acetyl-D-glucosamine 6-phosphate + H2O -> Acetate + D-Glucosamine 6-phosphate in the cytosol. N-acetylglucosamine-6-phosphate deacetylase (EC 3.5.1.25), encoded by WP_083565675.1.
- D-Glucosamine 6-phosphate + H2O -> D-Fructose 6-phosphate + Ammonium in the cytosol. Glucosamine-6-phosphate deaminase (EC 3.5.99.6), encoded by WP_073330759.1.
- N-Acetyl-D-mannosamine 6-phosphate <-> N-Acetyl-D-glucosamine 6-phosphate in the cytosol. N-acetylmannosamine 6-phosphate epimerase (EC 5.1.3.9), encoded by WP_073330770.1.
- N-Acetylneuraminate -> N-Acetyl-D-mannosamine + Pyruvate in the cytosol. N-Acetylneuraminate lyase (EC 4.1.3.3), encoded by WP_073330776.1.
- N-Acetyl-D-mannosamine + ATP -> N-Acetyl-D-mannosamine 6-phosphate + ADP + H+ in the cytosol. N-acetyl-D-mannosamine kinase (EC 2.7.1.60), encoded by WP_073327510.1.
- Methylisocitrate <-> Pyruvate + Succinate in the cytosol. Methylisocitrate lyase (EC 4.1.3.30), no gene assigned.
- D Arabinose <-> D-Ribulose in the cytosol. L-fucose isomerase (EC 5.3.1.3), no gene assigned.
- L-Arabinose <-> L-Ribulose in the cytosol. L-arabinose isomerase (EC 5.3.1.4), encoded by WP_073327641.1.
- ATP + L-Ribulose -> ADP + H+ + L-Ribulose 5-phosphate in the cytosol. L-ribulokinase (L-ribulose) (EC 2.7.1.16), encoded by WP_073333112.1.
- L-Ribulose 5-phosphate <-> D-Xylulose 5-phosphate in the cytosol. L-ribulose-phosphate 4-epimerase (EC 5.1.3.4), encoded by WP_073331987.1.
- L-Arginine + H2O -> L-Citrulline + Ammonium in the cytosol. Arginine deiminase (EC 3.5.3.6), encoded by WP_073330997.1.
- H2O + 6pgg c -> D-Glucose 6-phosphate + D-Glucose in the cytosol. 6-phospho-beta-glucosidase, encoded by WP_073329408.1 or WP_073333837.1.
- H2O + Cyclic diguanosine monophosphate -> H+ + 5-Phosphoguanylyl(3->5)guanosine in the cytosol. 3,5-cyclic-nucleotide phosphodiesterase, encoded by WP_073327252.1 or WP_073327769.1 or WP_073328014.1.
- Diacetylchitobiose-6-phosphate + H2O -> N-Acetyl-D-glucosamine + N-Acetyl-D-glucosamine 6-phosphate in the cytosol. Diacetylchitobiose-6-phosphate hydrolase, encoded by WP_073329408.1.
- ATP + Deoxyribose -> 2-Deoxy-D-ribose 5-phosphate + ADP + H+ in the cytosol. Deoxyribokinase (EC 2.7.1.15), encoded by WP_073327694.1 or WP_083565562.1 or WP_083565797.1.
- 2-Deoxy-D-ribose 5-phosphate -> Acetaldehyde + Glyceraldehyde 3-phosphate in the cytosol. Deoxyribose-phosphate aldolase (EC 4.1.2.4), encoded by WP_073327429.1 or WP_073330312.1.
- D-Tagatose 1,6-biphosphate <-> Dihydroxyacetone phosphate + Glyceraldehyde 3-phosphate in the cytosol. Tagatose-bisphosphate aldolase (EC 4.1.2.40), no gene assigned.
- Glycerol 3-phosphate + NADP+ <-> Dihydroxyacetone phosphate + H+ + NADPH in the cytosol. Glycerol-3-phosphate dehydrogenase (NADP) (EC 1.1.1.94), encoded by WP_073327271.1.
- L-Rhamnulose 1-phosphate <-> Dihydroxyacetone phosphate + L-Lactaldehyde in the cytosol. Rhamnulose-1-phosphate aldolase (EC 4.1.2.19), encoded by WP_083565631.1.
- H2O + Sucrose 6-phosphate -> D-Fructose + D-Glucose 6-phosphate in the cytosol. Beta-fructofuranosidase (EC 3.2.1.26), encoded by WP_073332275.1.
- ATP + D-Fructose 1-phosphate -> ADP + D-Fructose 1,6-bisphosphate + H+ in the cytosol. Fructose-1-phosphate kinase (EC 2.7.1.56), encoded by WP_073331113.1.
- H2O + Melibiose -> D-Galactose + D-Glucose in the cytosol. A-galactosidase (melibiose) (EC 3.2.1.22), encoded by WP_073329256.1 or WP_073329883.1 or WP_083565785.1.
- ATP + D-Galactose <-> ADP + Alpha-D-Galactose 1-phosphate + H+ in the cytosol. Galactokinase (EC 2.7.1.6), encoded by WP_073327443.1 or WP_073330987.1.
- Galactitol 1-phosphate + NAD+ <-> H+ + NADH + D-Tagatose 6-phosphate in the cytosol. Galactitol-1-phosphate dehydrogenase (EC 1.1.1.251, 1.1.1.), encoded by WP_083565673.1.
- ATP + D-Tagatose 6-phosphate -> ADP + H+ + D-Tagatose 1,6-biphosphate in the cytosol. Phosphofructokinase (EC 2.7.1.56), encoded by WP_073332249.1 or WP_083565221.1.
- D-Glucuronate <-> D-Fructuronate in the cytosol. Glucuronate isomerase (D-glucuronate) (EC 5.3.1.12), encoded by WP_073329888.1.
- D-Mannonate + NAD+ <-> D-Fructuronate + H+ + NADH in the cytosol. Mannonate oxidoreductase (EC 1.1.1.57), encoded by WP_073329877.1 or WP_073330085.1.
- D-Galacturonate <-> D-Tagaturonate in the cytosol. Glucuronate isomerase (D-galacturonate) (EC 5.3.1.12), encoded by WP_073329888.1.
- H+ + Hydroxypyruvate + NADH -> (R)-Glycerate + NAD+ in the cytosol. Hydroxypyruvate reductase (NADH) (EC 1.1.1.81), encoded by WP_073328668.1.
- 2-Hydroxy-3-oxopropanoate + H+ + NADH <-> (R)-Glycerate + NAD+ in the cytosol. Tartronate semialdehyde reductase (EC 1.1.1.60), encoded by WP_073331145.1.
- Myo-Inositol + NADP+ <-> H+ + NADPH + 2-Inosose in the cytosol. Ketoinositol reductase, encoded by WP_073328946.1.
- H2O + Lactose -> D-Galactose + D-Glucose in the cytosol. B-galactosidase (EC 3.2.1.23), encoded by WP_073329426.1 or WP_073329457.1 or WP_073333370.1 or WP_083565288.1 or WP_083565356.1 or WP_083565683.1.
- H2O + Lactose -> D-Galactose + D-Glucose in the periplasm. B-galactosidase (EC 3.2.1.23), encoded by WP_083565683.1 or WP_083565765.1.
- H+ + (S)-Methylmalonyl-CoA -> CO2 + Propanoyl-CoA in the cytosol. Methylmalonyl-CoA decarboxylase (EC 4.1.1.9), no gene assigned.
- H2O + Oxaloacetate + Propanoyl-CoA -> 2-Methylcitrate + CoA + H+ in the cytosol. 2-methylcitrate synthase (EC 2.3.3.5), no gene assigned.
- 2-Methylcitrate -> Cis-2-Methylaconitate + H2O in the cytosol. 2-methylcitrate dehydratase (EC 4.2.1.79), no gene assigned.
- Cis-2-Methylaconitate + H2O <-> Methylisocitrate in the cytosol. 2-methylisocitrate dehydratase (EC 4.2.1.99), encoded by WP_073332592.1.
- Phosphate + Propanoyl-CoA -> CoA + Propanoyl phosphate in the cytosol. Phosphate acetyltransferase (EC 2.3.1.8), no gene assigned.
- ADP + Propanoyl phosphate <-> ATP + Propionate (n-C3:0) in the cytosol. Propionate kinase (EC 2.7.2.15), encoded by WP_073328477.1.
- ATP + CoA + Propionate (n-C3:0) -> ADP + Phosphate + Propanoyl-CoA in the cytosol. Acetate-CoA ligase (ADP-forming) (EC 6.2.1.13), no gene assigned.
- D-Mannonate -> 2-Dehydro-3-deoxy-D-gluconate + H2O in the cytosol. D-mannonate hydrolyase (EC 4.2.1.8), encoded by WP_073329874.1.
- 2-Dehydro-3-deoxy-D-gluconate + ATP -> 2-Dehydro-3-deoxy-D-gluconate 6-phosphate + ADP + H+ in the cytosol. 2-dehydro-3-deoxygluconokinase (EC 2.7.1.45), encoded by WP_073329868.1.
- Trehalose <-> Maltose in the cytosol. Maltose trehalose isomerase (EC 5.4.99.16), encoded by WP_073326952.1 or WP_073333326.1.
- Maltose + Maltotriose -> D-Glucose + Maltotetraose in the cytosol. Amylomaltase (maltotriose) (EC 2.4.1.25), encoded by WP_073328640.1.
- Maltose + Maltotetraose -> D-Glucose + Maltopentaose in the cytosol. Amylomaltase (maltotetraose) (EC 2.4.1.25), encoded by WP_073328640.1.
- Maltose + Maltopentaose -> D-Glucose + Maltohexaose in the cytosol. Amylomaltase (maltopentaose) (EC 2.4.1.25), encoded by WP_073328640.1.
- Maltose + Maltohexaose -> D-Glucose + Maltoheptaose in the cytosol. Amylomaltase (maltohexaose) (EC 2.4.1.25), encoded by WP_073328640.1.
- H2O + Maltoheptaose -> D-Glucose + Maltohexaose in the cytosol. Maltodextrin glucosidase (maltoheptaose) (EC 3.2.1.20), encoded by WP_073326991.1 or WP_073329883.1 or WP_073331729.1 or WP_083565785.1.
- H2O + Maltohexaose -> D-Glucose + Maltopentaose in the cytosol. Maltodextrin glucosidase (maltohexaose) (EC 3.2.1.20), encoded by WP_073326991.1 or WP_073329883.1 or WP_073331729.1 or WP_083565785.1.
- H2O + Maltopentaose -> D-Glucose + Maltotetraose in the cytosol. Maltodextrin glucosidase (maltopentaose) (EC 3.2.1.74), encoded by WP_073326991.1 or WP_073329883.1 or WP_073331729.1 or WP_083565785.1.
- H2O + Maltotetraose -> D-Glucose + Maltotriose in the cytosol. Maltodextrin glucosidase (maltotetraose), encoded by WP_073326991.1 or WP_073329883.1 or WP_073331729.1 or WP_083565785.1.
- H2O + Maltotriose -> D-Glucose + Maltose in the cytosol. Maltodextrin glucosidase (maltotriose) (EC 3.2.1.20), encoded by WP_073326991.1 or WP_073329883.1 or WP_073331729.1 or WP_083565785.1.
- Maltopentaose + Phosphate <-> D-Glucose 1-phosphate + Maltotetraose in the cytosol. Maltodextrin phosphorylase (maltopentaose) (EC 2.4.1.1), encoded by WP_073326959.1.
- Maltohexaose + Phosphate <-> D-Glucose 1-phosphate + Maltopentaose in the cytosol. Maltodextrin phosphorylase (maltohexaose) (EC 2.4.1.1), encoded by WP_073326959.1.
- Maltoheptaose + Phosphate <-> D-Glucose 1-phosphate + Maltohexaose in the cytosol. Maltodextrin phosphorylase (maltoheptaose) (EC 2.4.1.1), encoded by WP_073326959.1.
- 2-Oxobutanoate + CoA -> Formate + Propanoyl-CoA in the cytosol. 2-Oxobutanoate formate lyase (EC 2.3.1.54), encoded by WP_073331839.1 or (WP_073331839.1 and WP_073331844.1).
- 2-Phosphoglycolate + H2O -> Glycolate + Phosphate in the cytosol. Phosphoglycolate phosphatase (EC 3.1.3.18), encoded by WP_073332545.1 or WP_073332695.1 or WP_083565665.1.
- D-Mannose 1-phosphate <-> D-Mannose 6-phosphate in the cytosol. Phosphomannomutase (EC 5.4.2.8), encoded by WP_073327421.1 or WP_073327507.1 or WP_073328062.1 or WP_073330982.1.
- H2O + D-Mannose 6-phosphate -> D-Mannose + Phosphate in the cytosol. Mannose 6-phosphate phosphatase, encoded by WP_073332688.1 or WP_083565896.1.
- ATP + D-Mannose -> ADP + H+ + D-Mannose 6-phosphate in the cytosol. Hexokinase (D-mannose:ATP) (EC 2.7.1.7), no gene assigned.
- Alpha-D-Ribose 1-phosphate <-> Alpha-D-Ribose 5-phosphate in the cytosol. Phosphopentomutase (EC 5.4.2, 5.4.2.2, 5.4.2.7), encoded by WP_073330982.1.
- H2O + Alpha-D-Ribose 5-phosphate -> Phosphate + D-Ribose in the cytosol. Ribose 5-phosphate phosphatase, encoded by WP_083565896.1.
- ATP + D-Ribose -> ADP + H+ + Alpha-D-Ribose 5-phosphate in the cytosol. Ribokinase (EC 2.7.1.15), encoded by WP_073327694.1 or WP_073327971.1 or WP_073329402.1 or WP_083565562.1.
- L-Rhamnose <-> L-Rhamnulose in the cytosol. L-rhamnose isomerase (EC 5.3.1.14), encoded by WP_073329076.1.
- ATP + L-Rhamnulose -> ADP + H+ + L-Rhamnulose 1-phosphate in the cytosol. Rhamnulokinase (EC 2.7.1.5), encoded by WP_073329068.1.
- H2O + Sucrose -> D-Fructose + D-Glucose in the cytosol. Sucrose hydrolyzing enzyme (EC 3.2.1.48), encoded by WP_073326991.1 or WP_073332275.1.
- UDPglucose <-> UDPgalactose in the cytosol. UDPglucose 4-epimerase (EC 5.1.3.2), encoded by WP_073327209.1 or WP_073332791.1.
- D-Xylose <-> D-Xylulose in the cytosol. Xylose isomerase (EC 5.3.1.5), encoded by WP_073329862.1.
- ATP + D-Xylulose -> ADP + H+ + D-Xylulose 5-phosphate in the cytosol. Xylulokinase (EC 2.7.1.17), encoded by WP_073329859.1 or WP_083565567.1.
- ATP + L-Xylulose -> ADP + H+ + L-Xylulose 5-phosphate in the cytosol. L-xylulokinase (EC 2.7.1.53), encoded by WP_073327653.1.
- L-Xylulose 5-phosphate -> L-Ribulose 5-phosphate in the cytosol. L-xylulose 5-phosphate 3-epimerase (EC 5.1.3.22), encoded by WP_073331994.1.
- Glycerol 3-phosphate + H2O -> Glycerol + Phosphate in the cytosol. Glycerol-3-phosphatase (EC 3.1.3.21), encoded by WP_083565896.1.
- ATP + Glycerol -> ADP + Glycerol 3-phosphate + H+ in the cytosol. Glycerol kinase (EC 2.7.1.30), encoded by WP_073327689.1 or WP_073330064.1.